EMBL GEMs Bacillus anthracis str Sterne: Purine metabolism
Organism: Bacillus anthracis str Sterne
4 reactions and 4 genes.
The model file names no subsystems; reactions are grouped by the subsystem or pathway that their identifiers have in BiGG, VMH, KEGG or MetaCyc, so a group may be only a fragment of its pathway.

1. Deoxyadenosine kinase, EC 2.7.1.76
   ATP + Deoxyadenosine → ADP + DAMP + H+  (cytosol)
   Genes: YP_026305.1

2. Deoxyguanosine kinase, EC 2.7.1.113, 2.7.1.145, 2.7.1.74
   ATP + Deoxyguanosine → ADP + DGMP + H+  (cytosol)
   Genes: YP_026306.1

3. Gnnuc, EC 3.2.2.8
   Guanosine + H2O → Guanine + D-Ribose  (cytosol)
   Genes: YP_029602.2

4. Nucleoside diphosphate kinase  ATPIDP, EC 2.7.4.6
   ATP + IDP → ADP + ITP  (cytosol)
   Genes: YP_027694.1